L-histidine biosynthesis in Marinospirillum alkaliphilum DSM 21637

Class: Amino-acid biosynthesis. Proteins placed by automatic annotation (unreviewed entries).

Sub-pathway: L-histidine from 5-phospho-alpha-D-ribose 1-diphosphate
Step 1 of 9: ATP phosphoribosyltransferase (EC 2.4.2.17). Genes: hisG (SAMN02745752_00256, A0A1K1TNX8)
  1-(5-phospho-beta-D-ribosyl)-ATP + diphosphate = 5-phospho-alpha-D-ribose 1-diphosphate + ATP [RHEA:18473]
Step 2 of 9: phosphoribosyl-ATP diphosphatase (EC 3.6.1.31). Genes: hisE (SAMN02745752_01338, A0A1K1W8N9)
  1-(5-phospho-beta-D-ribosyl)-ATP + H2O = 1-(5-phospho-beta-D-ribosyl)-5'-AMP + diphosphate + H(+) [RHEA:22828]
Step 3 of 9: phosphoribosyl-AMP cyclohydrolase (EC 3.5.4.19); phosphoribosyl-ATP diphosphatase (EC 3.6.1.31). Genes: hisI (SAMN02745752_01922, A0A1K1XMN6)
  1-(5-phospho-beta-D-ribosyl)-5'-AMP + H2O = 1-(5-phospho-beta-D-ribosyl)-5-[(5-phospho-beta-D-ribosylamino)methylideneamino]imidazole-4-carboxamide [RHEA:20049]
  1-(5-phospho-beta-D-ribosyl)-ATP + H2O = 1-(5-phospho-beta-D-ribosyl)-5'-AMP + diphosphate + H(+) [RHEA:22828]
Step 4 of 9: 1-(5-phosphoribosyl)-5-[(5-phosphoribosylamino)methylideneamino]imidazole-4-carboxamide isomerase (EC 5.3.1.16). Genes: hisA (SAMN02745752_01324, A0A1K1W796)
  1-(5-phospho-beta-D-ribosyl)-5-[(5-phospho-beta-D-ribosylamino)methylideneamino]imidazole-4-carboxamide = 5-[(5-phospho-1-deoxy-D-ribulos-1-ylimino)methylamino]-1-(5-phospho-beta-D-ribosyl)imidazole-4-carboxamide [RHEA:15469]
Step 5 of 9: imidazole glycerol-phosphate synthase (EC 4.3.2.10). Genes: hisF (SAMN02745752_01323, A0A1K1W7P0)
  5-[(5-phospho-1-deoxy-D-ribulos-1-ylimino)methylamino]-1-(5-phospho-beta-D-ribosyl)imidazole-4-carboxamide + L-glutamine = D-erythro-1-(imidazol-4-yl)glycerol 3-phosphate + 5-amino-1-(5-phospho-beta-D-ribosyl)imidazole-4-carboxamide + L-glutamate + H(+) [RHEA:24793]
Step 5 of 9: imidazole glycerol-phosphate synthase (EC 4.3.2.10); glutaminase (EC 3.5.1.2). Genes: hisH (SAMN02745752_01325, A0A1K1W7T0)
  5-[(5-phospho-1-deoxy-D-ribulos-1-ylimino)methylamino]-1-(5-phospho-beta-D-ribosyl)imidazole-4-carboxamide + L-glutamine = D-erythro-1-(imidazol-4-yl)glycerol 3-phosphate + 5-amino-1-(5-phospho-beta-D-ribosyl)imidazole-4-carboxamide + L-glutamate + H(+) [RHEA:24793]
  L-glutamine + H2O = L-glutamate + NH4(+) [RHEA:15889]
Step 6 of 9: imidazoleglycerol-phosphate dehydratase (EC 4.2.1.19). Genes: hisB (SAMN02745752_01326, A0A1K1W7D0)
  D-erythro-1-(imidazol-4-yl)glycerol 3-phosphate = 3-(imidazol-4-yl)-2-oxopropyl phosphate + H2O [RHEA:11040]
Step 7 of 9: histidinol-phosphate transaminase (EC 2.6.1.9). Genes: hisC (SAMN02745752_00224, A0A1K1TMD5), hisC (SAMN02745752_00607, A0A1K1UFM6)
  L-histidinol phosphate + 2-oxoglutarate = 3-(imidazol-4-yl)-2-oxopropyl phosphate + L-glutamate [RHEA:23744]
Step 9 of 9: histidinol dehydrogenase (EC 1.1.1.23). Genes: hisD (SAMN02745752_00257, A0A1K1TR07)
  L-histidinol + 2 NAD(+) + H2O = L-histidine + 2 NADH + 3 H(+) [RHEA:20641]

Not placed at a step:
Other members. Genes: hisZ (SAMN02745752_01229, A0A1K1W1W8)
